Kaposi sarcoma-associated herpesvirus infection - Macrotis lagotis (bilby)
KEGG pathway mlao05167
Organism: Macrotis lagotis (bilby) (Eukaryotes > Animals > Mammals > other Metatheria)
The steps and any description are KEGG's general ones. This genome's genes are matched to them by orthology.
Only part of this genome's gene assignments is listed here.
Class: Human Diseases > Infectious disease: viral

Interactions and regulation (reference wiring, genes placed by orthology)
* JAK1 activates the complex of STAT2 + STAT1.
* The complex of STAT2 + STAT1 binds IRF9.
* TRAF3 activates the complex of TBK1 + IKBKE.
* TYK2 activates the complex of STAT2 + STAT1.
* MAPK11 group (MAPK11, MAPK12, MAPK13, MAPK14) binds MAP2K6 and MAPKAPK2.
* MAPKAPK2 inhibits ZFP36 by phosphorylation.
* CASP9 activates CASP3/141517643 [CASP3].
* MAP2K6 binds MAPKAPK2.
* MAPK11 group activates MAPKAPK2 by phosphorylation.
* TRADD activates TRAF2.
* TRAF2 activates CHUK/IKBKB/IKBKG.
* CHUK/IKBKB/IKBKG phosphorylates NFKBIA.
* NFKB1/RELA dissociates from NFKBIA.
* The complex of ATG14 + PIK3C3 + BECN1 activates MAP1LC3B/MAP1LC3C.
* ATG3 activates MAP1LC3B/MAP1LC3C.
* TP53 induces expression of CDKN1A.
* CDKN1A inhibits CDK4/CDK6.
* CDK4/CDK6 phosphorylates RB1.
* RB1 dissociates from E2F1/E2F2/E2F3.
* GNB1 group (GNB1, GNB2, GNB5, GNG3, GNG4, GNG5, GNG7, GNG8, GNG10, GNG12, GNG13, GNGT1, GNGT2, 141495117 [GNG11]) activates PIK3CG/PIK3R5 and HRAS/KRAS/NRAS.
* HRAS/KRAS/NRAS activates RAF1.
* RAF1 activates MAP2K1/MAP2K2/141522752 [MAP2K1] by phosphorylation.
* MAP2K1/MAP2K2/141522752 [MAP2K1] activates MAPK3/MAPK1 by phosphorylation.
* MAPK3/MAPK1 activates HIF1A and FOS/JUN by phosphorylation.
* HIF1A induces expression of FGF2.
* FOS/JUN induces expression of PDGFB, ANGPT2 and FGF2.
* PIK3CG/PIK3R5 indirectly activates PREX1.
* PREX1 activates RAC1.
* RAC1 indirectly activates MAPK9/MAPK10/MAPK8.
* MAPK9/MAPK10/MAPK8 activates NFKB1/RELA.
* NFKB1/RELA induces expression of FGF2.
* SYK activates HRAS/KRAS/NRAS, PIK3CA group (PIK3CA, PIK3CB, PIK3CD, PIK3R1, PIK3R2, PIK3R3) and PLCG2.
* PIK3CA group activates Phosphatidylinositol-3,4,5-trisphosphate.
* Phosphatidylinositol-3,4,5-trisphosphate activates AKT1/AKT2/AKT3.
* AKT1/AKT2/AKT3 indirectly activates MTOR.
* AKT1/AKT2/AKT3 activates CHUK/IKBKB/IKBKG by phosphorylation.
* NFKBIA dissociates from NFKB1/RELA.
* PLCG2 activates D-myo-Inositol 1,4,5-trisphosphate and Diacylglycerol.
* D-myo-Inositol 1,4,5-trisphosphate activates ITPR1/ITPR2.
* ITPR1/ITPR2 activates Calcium cation.
* Calcium cation activates CALM1/141494992 [CALM].
* CALM1/141494992 [CALM] binds PPP3CC group (PPP3CC, PPP3CA, PPP3CB, PPP3R1).
* PPP3CC group activates NFATC1 group (NFATC1, NFATC2, NFATC3, NFATC4) by dephosphorylation.
* NFATC1 group induces expression of RCAN1 and FGF2.
* PLCG1 activates D-myo-Inositol 1,4,5-trisphosphate and Diacylglycerol.
* MAP2K4/MAP2K7 activates MAPK9/MAPK10/MAPK8.
* MAPK9/MAPK10/MAPK8 activates FOS/JUN by phosphorylation.
* IL6ST activates JAK2.
* JAK2 activates STAT3.
* GSK3B inhibits CTNNB1 by phosphorylation.
* CTNNB1 activates TCF7/TCF7L2/LEF1.
* TCF7/TCF7L2/LEF1 induces expression of JUN, CREB1, CCND1 and MYC.

Genes
* PIK3C3 (141503107): phosphatidylinositol 3-kinase [K00914; EC 2.7.1.137]
* PIK3CA (141490744): phosphatidylinositol-4,5-bisphosphate 3-kinase catalytic subunit alpha/beta/delta [K00922; EC 2.7.1.153]
* PIK3CB (141507321): phosphatidylinositol-4,5-bisphosphate 3-kinase catalytic subunit alpha/beta/delta [K00922; EC 2.7.1.153]
* PIK3CD (141509177): phosphatidylinositol-4,5-bisphosphate 3-kinase catalytic subunit alpha/beta/delta [K00922; EC 2.7.1.153]
* PLCG1 (141505798): phosphatidylinositol phospholipase C, gamma-1 [K01116; EC 3.1.4.11]
* CDK4 (141515031): cyclin-dependent kinase 4 [K02089; EC 2.7.11.22]
* CDK6 (141492488): cyclin-dependent kinase 6 [K02091; EC 2.7.11.22]
* CTNNB1 (141494556): catenin beta 1 [K02105]
* BAX (141509889): apoptosis regulator BAX [K02159]
* 141494992: calmodulin-alpha-like [K02183]
* CALM1 (141522247): calmodulin-1 [K02183]
* 141517643: caspase 3 [K02187; EC 3.4.22.56]
* CASP3 (141517644): caspase 3 [K02187; EC 3.4.22.56]
* NFKB1 (141517302): nuclear factor NF-kappa-B p105 subunit [K02580]
* TCF7 (141506624): transcription factor 7 [K02620]
* PIK3R1 (141498262): phosphoinositide-3-kinase regulatory subunit alpha/beta/delta [K02649]
* PIK3R2 (141501125): phosphoinositide-3-kinase regulatory subunit alpha/beta/delta [K02649]
* PIK3R3 (141512534): phosphoinositide-3-kinase regulatory subunit alpha/beta/delta [K02649]
* HRAS (141518566): GTPase HRas [K02833]
* RPS27A (141501938): ubiquitin-ribosomal protein eS31 fusion protein [K02977]
* 141522546: ubiquitin-ribosomal protein eS31 fusion protein-like [K02977]
* GSK3B (141507171): glycogen synthase kinase 3 beta [K03083; EC 2.7.11.26]
* TRADD (141499951): tumor necrosis factor receptor type 1-associated DEATH domain protein [K03171]
* TRAF2 (141505114): TNF receptor-associated factor 2 [K03173; EC 2.3.2.27]
* TRAF3 (141506394): TNF receptor-associated factor 3 [K03174]
* 141494537: C-C chemokine receptor type 3 [K04178]
* CCR4 (141494568): C-C chemokine receptor type 4 [K04179]
* 141494566: C-C chemokine receptor type 8 [K04183]
* GNG12 (141512350): guanine nucleotide-binding protein G(I)/G(S)/G(O) subunit gamma-12 [K04347]
* PPP3CC (141504253): serine/threonine-protein phosphatase 2B catalytic subunit [K04348; EC 3.1.3.16]
* PPP3CA (141517271): serine/threonine-protein phosphatase 2B catalytic subunit [K04348; EC 3.1.3.16]
* PPP3CB (141520903): serine/threonine-protein phosphatase 2B catalytic subunit [K04348; EC 3.1.3.16]
* RAF1 (141496234): RAF proto-oncogene serine/threonine-protein kinase [K04366; EC 2.7.11.1]
* MAP2K1 (141521659): mitogen-activated protein kinase kinase 1 [K04368; EC 2.7.12.2]
* 141522752: mitogen-activated protein kinase kinase 1 [K04368; EC 2.7.12.2]
* MAP2K2 (141500645): mitogen-activated protein kinase kinase 2 [K04369; EC 2.7.12.2]
* MAPK3 (141495705): mitogen-activated protein kinase 1/3 [K04371; EC 2.7.11.24]
* MAPK1 (141502056): mitogen-activated protein kinase 1/3 [K04371; EC 2.7.11.24]
* MYC (141498733): Myc proto-oncogene protein [K04377]
* FOS (141522331): proto-oncogene protein c-fos [K04379]
* RAC1 (141498518): Ras-related C3 botulinum toxin substrate 1 [K04392]
* CASP9 (141509111): caspase 9 [K04399; EC 3.4.22.62]
* MAP2K4 (141514360): mitogen-activated protein kinase kinase 4 [K04430; EC 2.7.12.2]
* MAP2K7 (141501256): mitogen-activated protein kinase kinase 7 [K04431; EC 2.7.12.2]
* MAP2K6 (141514157): mitogen-activated protein kinase kinase 6 [K04433; EC 2.7.12.2]
* MAPK9 (141505911): mitogen-activated protein kinase 8/9/10 (c-Jun N-terminal kinase) [K04440; EC 2.7.11.24]
* MAPK10 (141517534): mitogen-activated protein kinase 8/9/10 (c-Jun N-terminal kinase) [K04440; EC 2.7.11.24]
* MAPK8 (141521017): mitogen-activated protein kinase 8/9/10 (c-Jun N-terminal kinase) [K04440; EC 2.7.11.24]
* MAPK11 (141515526): p38 MAP kinase [K04441; EC 2.7.11.24]
* MAPK12 (141515527): p38 MAP kinase [K04441; EC 2.7.11.24]
* MAPK13 (141523336): p38 MAP kinase [K04441; EC 2.7.11.24]
* MAPK14 (141523339): p38 MAP kinase [K04441; EC 2.7.11.24]
* MAPKAPK2 (141513060): mitogen-activated protein kinase-activated protein kinase 2 [K04443; EC 2.7.11.1]
* NFATC1 (141500700): nuclear factor of activated T-cells, cytoplasmic 1 [K04446]
* JAK2 (141495764): Janus kinase 2 [K04447; EC 2.7.10.2]
* JUN (141512408): transcription factor AP-1 [K04448]
* TP53 (141514581): tumor protein p53 [K04451]
* AKT1 (141506437): RAC serine/threonine-protein kinase [K04456; EC 2.7.11.1]
* AKT2 (141509479): RAC serine/threonine-protein kinase [K04456; EC 2.7.11.1]
* AKT3 (141513246): RAC serine/threonine-protein kinase [K04456; EC 2.7.11.1]
* CHUK (141520783): inhibitor of nuclear factor kappa-B kinase subunit alpha [K04467; EC 2.7.11.10]
* TCF7L2 (141521273): transcription factor 7-like 2 [K04491]
* LEF1 (141517576): lymphoid enhancer-binding factor 1 [K04492]
* CREBBP (141495488): E1A/CREB-binding protein [K04498; EC 2.3.1.48]
* EP300 (141515443): E1A/CREB-binding protein [K04498; EC 2.3.1.48]
* CCND1 (141518657): G1/S-specific cyclin-D1 [K04503]
* GNB1 (141509290): guanine nucleotide-binding protein G(I)/G(S)/G(T) subunit beta-1 [K04536]
* GNB2 (141514483): guanine nucleotide-binding protein G(I)/G(S)/G(T) subunit beta-2 [K04537]
* GNB5 (141521774): guanine nucleotide-binding protein subunit beta-5 [K04539]
* GNG3 (141518894): guanine nucleotide-binding protein G(I)/G(S)/G(O) subunit gamma-3 [K04540]
* GNG4 (141511204): guanine nucleotide-binding protein G(I)/G(S)/G(O) subunit gamma-4 [K04541]
* GNG5 (141512681): guanine nucleotide-binding protein G(I)/G(S)/G(O) subunit gamma-5 [K04542]
* GNG7 (141500981): guanine nucleotide-binding protein G(I)/G(S)/G(O) subunit gamma-7 [K04543]
* GNG8 (141491908): guanine nucleotide-binding protein G(I)/G(S)/G(O) subunit gamma-8 [K04544]
* GNG10 (141501789): guanine nucleotide-binding protein G(I)/G(S)/G(O) subunit gamma-10 [K04545]
* 141495117: guanine nucleotide-binding protein G(I)/G(S)/G(O) subunit gamma-11 [K04546]
* GNG13 (141495595): guanine nucleotide-binding protein G(I)/G(S)/G(O) subunit gamma-13 [K04547]
* GNGT1 (141495116): guanine nucleotide-binding protein G(T) subunit gamma-T1 [K04548]
* GNGT2 (141513912): guanine nucleotide-binding protein G(I)/G(S)/G(O) subunit gamma-T2 [K04549]
* STAT3 (141513744): signal transducer and activator of transcription 3 [K04692]
* IRF9 (141521855): interferon regulatory factor 9 [K04693]
* NFKBIA (141506536): NF-kappa-B inhibitor alpha [K04734]
* RELA (141518767): transcription factor p65 [K04735]
* ITPR1 (141496290): inositol 1,4,5-triphosphate receptor type 1 [K04958]
* ITPR2 (141494213): inositol 1,4,5-triphosphate receptor type 2 [K04959]
* IL6ST (141502211): interleukin 6 signal transducer [K05060]
* TLR3 (141517614): toll-like receptor 3 [K05401]
* TBK1 (141515001): TANK-binding kinase 1 [K05410; EC 2.7.11.10]
* 141499732: interferon alpha-1-like [K05414]
* 141499883: interferon alpha-16-like [K05414]
* 141499931: interferon alpha-16-like [K05414]
* 141499977: interferon alpha-16-like [K05414]
* ANGPT2 (141504489): angiopoietin 2 [K05466]
* SRC (141505773): tyrosine-protein kinase Src [K05704; EC 2.7.10.2]
* LYN (141497294): tyrosine-protein kinase Lyn [K05854; EC 2.7.10.2]
* SYK (141500571): spleen tyrosine kinase [K05855; EC 2.7.10.2]
* PLCG2 (141504622): phosphatidylinositol phospholipase C, gamma-2 [K05859; EC 3.1.4.11]
* CREB1 (141491015): cyclic AMP-responsive element-binding protein 1 [K05870]
* PPP3R1 (141502669): serine/threonine-protein phosphatase 2B regulatory subunit [K06268]
* RB1 (141508468): retinoblastoma-associated protein [K06618]
* E2F3 (141502290): transcription factor E2F3 [K06620]
* CDKN1A (141523321): cyclin-dependent kinase inhibitor 1A [K06625]
* MTOR (141509153): serine/threonine-protein kinase mTOR [K07203; EC 2.7.11.1]
* IKBKB (141504197): inhibitor of nuclear factor kappa-B kinase subunit beta [K07209; EC 2.7.11.10]
* IKBKG (141500687): inhibitor of nuclear factor kappa-B kinase subunit gamma [K07210]
* IKBKE (141513055): inhibitor of nuclear factor kappa-B kinase subunit epsilon [K07211; EC 2.7.11.10]
* KRAS (141493218): GTPase KRas [K07827]
* NRAS (141488434): GTPase NRas [K07828]
* HIF1A (141522482): hypoxia-inducible factor 1 alpha [K08268]
* BECN1 (141513715): beclin [K08334]
* ATG3 (141507113): ubiquitin-like-conjugating enzyme ATG3 [K08343]
* UBB (141488866): ubiquitin B/C [K08770]
* UBC (141501444): ubiquitin B/C [K08770]
* HCK (141505744): hemopoietic cell kinase [K08893; EC 2.7.10.2]
* E2F2 (141508999): transcription factor E2F2 [K09389]
* MAP1LC3B (141498459): microtubule-associated protein 1 light chain [K10435]
* MAP1LC3C (141513251): microtubule-associated protein 1 light chain [K10435]
* JAK1 (141512373): Janus kinase 1 [K11217; EC 2.7.10.2]
* TYK2 (141500283): non-receptor tyrosine-protein kinase TYK2 [K11219; EC 2.7.10.2]
* STAT1 (141507626): signal transducer and activator of transcription 1 [K11220]
* STAT2 (141515089): signal transducer and activator of transcription 2 [K11221]
* PTGS2 (141512902): prostaglandin-endoperoxide synthase 2 [K11987; EC 1.14.99.1]
* PREX1 (141504853): phosphatidylinositol-3,4,5-trisphosphate-dependent Rac exchanger 1 protein [K12365]
* BAK1 (141523391): Bcl-2 homologous antagonist/killer [K14021]
* ZFP36 (141509420): tristetraprolin [K15308]
* NFATC2 (141504888): nuclear factor of activated T-cells, cytoplasmic 2 [K17332]
* NFATC3 (141499219): nuclear factor of activated T-cells, cytoplasmic 3 [K17333]
* NFATC4 (141521831): nuclear factor of activated T-cells, cytoplasmic 4 [K17334]
* PDGFB (141515418): platelet-derived growth factor subunit B [K17386]
* E2F1 (141505884): transcription factor E2F1 [K17454]
* ATG14 (141522426): beclin 1-associated autophagy-related key regulator [K17889]
* RCAN1 (141506874): calcipressin-1 [K17901]
* FGF2 (141517393): fibroblast growth factor 2 [K18497]
* PIK3CG (141493074): phosphatidylinositol-4,5-bisphosphate 3-kinase catalytic subunit gamma [K21289; EC 2.7.1.153]
* PIK3R5 (141514638): phosphoinositide-3-kinase regulatory subunit 5/6 [K21290]
